A KEGG organism pathway
Organism: Thermaerobacter sp. FW80 (Prokaryotes > Bacteria > Clostridia > Thermaerobacter)
Derived from the reference map by orthology, which does not show that the pathway is active here.

[Reactions]
  3-Oxo-OPC8-CoA => OPC6-CoA. OPC6-CoA + Acetyl-CoA <=> CoA + 3-Oxo-OPC8-CoA (R07891, EC 2.3.1.16). Catalysed by acetyl-CoA acyltransferase: E1B22_05620, E1B22_08165.
  3-Oxo-OPC6-CoA => OPC4-CoA. OPC4-CoA + Acetyl-CoA <=> CoA + 3-Oxo-OPC6-CoA (R07895, EC 2.3.1.16). Catalysed by acetyl-CoA acyltransferase: E1B22_05620, E1B22_08165.
  3-Oxo-OPC4-CoA => (+)-7-Isojasmonic acid CoA. (+)-7-Isojasmonic acid CoA + Acetyl-CoA <=> CoA + 3-Oxo-OPC4-CoA (R07899, EC 2.3.1.16). Catalysed by acetyl-CoA acyltransferase: E1B22_05620, E1B22_08165.

The pathway described above: alpha-Linolenic acid metabolism - Thermaerobacter sp. FW80
KEGG pathway thef00592
Class: Metabolism > Lipid metabolism
